A KEGG organism pathway
Organism: Tepidibacter aestuarii (Prokaryotes > Bacteria > Clostridia > Tepidibacter)
Genes are placed on KEGG's reference pathway by orthology. The organism may not use every step.

## Reactions
- L-Glutamate => L-Glutamyl 5-phosphate. ATP + L-Glutamate <=> ADP + L-Glutamyl 5-phosphate (R00239, EC 2.7.2.11). Catalysed by glutamate 5-kinase: proB (T8CH_1988).
- L-Glutamyl 5-phosphate => L-Glutamate 5-semialdehyde. L-Glutamate 5-semialdehyde + Orthophosphate + NADP+ <=> L-Glutamyl 5-phosphate + NADPH + H+ (R03313, EC 1.2.1.41). Catalysed by glutamate-5-semialdehyde dehydrogenase: proA (T8CH_1989).

Name of this pathway: Carbapenem biosynthesis - Tepidibacter aestuarii
KEGG pathway teb00332
Class: Metabolism > Biosynthesis of other secondary metabolites
